Organism: Vigna radiata var. radiata. Proteins placed by automatic annotation (unreviewed entries).

Sub-pathway: UDP-alpha-D-xylose from UDP-alpha-D-glucuronate
Step 1 of 1: UDP-glucuronate decarboxylase (EC 4.1.1.35). Genes: LOC106756112 (A0A1S3TJB4), LOC106756283 (A0A1S3TK38), LOC106759506 (A0A1S3TWQ6), LOC106767248 (A0A1S3UNR7)
  UDP-alpha-D-glucuronate + H(+) = UDP-alpha-D-xylose + CO2 [RHEA:23916]

Not placed at a step:
Other members. Genes: LOC106757897 (A0A1S3TR20), LOC106767248 (A0A1S3UND6), LOC106772309 (A0A1S3V772), LOC106772445 (A0A1S3V802)

Pathway: UDP-alpha-D-xylose biosynthesis (nucleotide-sugar biosynthesis) in Vigna radiata var. radiata.
